# Arginine biosynthesis - Chromobacterium sp. ATCC 53434
KEGG pathway chro00220
Organism: Chromobacterium sp. ATCC 53434 (Prokaryotes > Bacteria > Betaproteobacteria > Chromobacterium)
Projected from a reference pathway through KEGG orthologs, so not all of it need apply to this organism.
Class: Metabolism > Amino acid metabolism

Arginine biosynthesis, ornithine => arginine (module M00844, complete in this genome):
1) Carbamoyl phosphate + L-Ornithine => L-Citrulline. Carbamoyl phosphate + L-Ornithine <=> Orthophosphate + L-Citrulline (R01398, EC 2.1.3.3). Catalysed by ornithine carbamoyltransferase: CXB49_02380, argF (CXB49_12380).
2) L-Citrulline + L-Aspartate => N-(L-Arginino)succinate. ATP + L-Citrulline + L-Aspartate <=> AMP + Diphosphate + N-(L-Arginino)succinate (R01954, EC 6.3.4.5). Catalysed by argininosuccinate synthase: CXB49_12375.
3) N-(L-Arginino)succinate => L-Arginine + Fumarate. N-(L-Arginino)succinate <=> Fumarate + L-Arginine (R01086, EC 4.3.2.1). Catalysed by argininosuccinate lyase: argH (CXB49_20810).

Arginine biosynthesis, glutamate => acetylcitrulline => arginine (module M00845, partly present):
1) L-Glutamate => N-Acetyl-L-glutamate. Acetyl-CoA + L-Glutamate <=> CoA + N-Acetyl-L-glutamate (R00259, EC 2.3.1.1). Catalysed by glutamate N-acetyltransferase / amino-acid N-acetyltransferase: argJ (CXB49_22160); amino-acid N-acetyltransferase: CXB49_04805.
2) N-Acetyl-L-glutamate => N-Acetyl-L-glutamate 5-phosphate. ATP + N-Acetyl-L-glutamate <=> ADP + N-Acetyl-L-glutamate 5-phosphate (R02649, EC 2.7.2.8). Catalysed by acetylglutamate kinase: argB (CXB49_01740).
3) N-Acetyl-L-glutamate 5-phosphate => N-Acetyl-L-glutamate 5-semialdehyde. N-Acetyl-L-glutamate 5-semialdehyde + Orthophosphate + NADP+ <=> N-Acetyl-L-glutamate 5-phosphate + NADPH + H+ (R03443, EC 1.2.1.38). Catalysed by N-acetyl-gamma-glutamyl-phosphate reductase: CXB49_02940.
4) N-Acetyl-L-glutamate 5-semialdehyde => N-Acetylornithine. Reaction R02283. No gene is listed for this step.
5) N-Acetylornithine + Carbamoyl phosphate => N-Acetyl-L-citrulline. Reaction R07245. No gene is listed for this step.
6) N-Acetyl-L-citrulline => L-Citrulline. N-Acetyl-L-citrulline + H2O <=> Acetate + L-Citrulline (R09107, EC 3.5.1.16). Catalysed by acetylornithine deacetylase: argE (CXB49_10115).
7) L-Citrulline + L-Aspartate => N-(L-Arginino)succinate. Reaction R01954 (CXB49_12375), as in step 2 of module M00844.
8) N-(L-Arginino)succinate => L-Arginine + Fumarate. Reaction R01086 (argH), as in step 3 of module M00844.

Ornithine biosynthesis, glutamate => ornithine (module M00028, partly present):
1) L-Glutamate => N-Acetyl-L-glutamate. Reaction R00259 (argJ, CXB49_04805), as in step 1 of module M00845.
2) N-Acetyl-L-glutamate => N-Acetyl-L-glutamate 5-phosphate. Reaction R02649 (argB), as in step 2 of module M00845.
3) N-Acetyl-L-glutamate 5-phosphate => N-Acetyl-L-glutamate 5-semialdehyde. Reaction R03443 (CXB49_02940), as in step 3 of module M00845.
4) N-Acetyl-L-glutamate 5-semialdehyde => N-Acetylornithine. Reaction R02283. No gene is listed for this step.
5) N-Acetylornithine => L-Ornithine. N-Acetylornithine + H2O <=> Acetate + L-Ornithine (R00669, EC 3.5.1.16). Catalysed by acetylornithine deacetylase: argE. Alternatively: N-Acetylornithine + L-Glutamate <=> L-Ornithine + N-Acetyl-L-glutamate (R02282, EC 2.3.1.35). Catalysed by glutamate N-acetyltransferase / amino-acid N-acetyltransferase: argJ.

Ornithine-ammonia cycle (module M00978, partly present):
1) Ammonia => L-Glutamine. ATP + L-Glutamate + Ammonia <=> ADP + Orthophosphate + L-Glutamine (R00253, EC 6.3.1.2). Catalysed by glutamine synthetase: glnA (CXB49_03400), CXB49_08665, CXB49_15205, CXB49_19425.
2) L-Glutamine => Carbamoyl phosphate. 2 ATP + L-Glutamine + HCO3- + H2O <=> 2 ADP + Orthophosphate + L-Glutamate + Carbamoyl phosphate (R00575, EC 6.3.5.5). Catalysed by carbamoyl-phosphate synthase large subunit: carB (CXB49_02265); carbamoyl-phosphate synthase small subunit: CXB49_02255.
3) Carbamoyl phosphate => L-Citrulline. Reaction R01398 (CXB49_02380, argF), as in step 1 of module M00844.
4) L-Citrulline => N-(L-Arginino)succinate. Reaction R01954 (CXB49_12375), as in step 2 of module M00844.
5) N-(L-Arginino)succinate => L-Arginine. Reaction R01086 (argH), as in step 3 of module M00844.
6) L-Arginine => CO2 + Ammonia. Reaction R13308. No gene is listed for this step.

Further reactions:
* L-Glutamate <=> Ammonia. L-Glutamate + NAD+ + H2O <=> 2-Oxoglutarate + Ammonia + NADH + H+ (R00243, EC 1.4.1.2). Catalysed by glutamate dehydrogenase: CXB49_06060.
* Ammonia <=> Carbamoyl phosphate. ATP + Ammonia + HCO3- <=> ADP + Carbamoyl phosphate + H2O (R00150, EC 2.7.2.2). Catalysed by carbamate kinase: arcC (CXB49_02385).
* L-Arginine <=> L-Citrulline. L-Arginine + H2O <=> L-Citrulline + Ammonia (R00552, EC 3.5.3.6). Catalysed by arginine deiminase: CXB49_02375.
* L-Glutamine => Ammonia. L-Glutamine + H2O <=> L-Glutamate + Ammonia (R00256, EC 3.5.1.2, 6.3.5.5). Catalysed by glutaminase: CXB49_18715; carbamoyl-phosphate synthase large subunit: carB; carbamoyl-phosphate synthase small subunit: CXB49_02255.
* 2-Oxoglutarate => L-Glutamate. L-Alanine + 2-Oxoglutarate <=> Pyruvate + L-Glutamate (R00258, EC 2.6.1.2). Catalysed by alanine-synthesizing transaminase: CXB49_17280.

Modules complete in this genome:
* Arginine biosynthesis, ornithine => arginine (M00844)
